MapMan bin: Cytoskeleton organisation > microtubular network > Kinesin microtubule-based motor protein activities > motor protein (Kinesin-7)
Species: Zoysia japonica ssp. nagirizaki
Database: MapMan bin assignment (PLAZA 5.0)
Identifier: 20.1.3.6
Parent bin: Cytoskeleton organisation > microtubular network > Kinesin microtubule-based motor protein activities

Genes assigned to this bin (2):
- Zjn_sc00007.1.g03240.1.sm.mkhc
- Zjn_sc00056.1.g03570.1.sm.mkhc
